Acetyl-CoA biosynthesis in Entomomonas moraniae

Class: Metabolic intermediate biosynthesis. Proteins placed by automatic annotation (unreviewed entries).

Sub-pathway: acetyl-CoA from acetate
Step 1 of 2: acetate kinase (EC 2.7.2.1). Genes: ackA (DM558_14875, A0A3Q9JKW8), ackA (DM558_02430, A0A3S9XB76)
  acetate + ATP = acetyl phosphate + ADP [RHEA:11352]
